Heparan sulfate biosynthesis in Peucedramus taeniatus

Class: Glycan metabolism. Proteins placed by automatic annotation (unreviewed entries).

Member: [heparan sulfate]-glucosamine N-sulfotransferase (EC 2.8.2.8). Genes: Ndst1 (PEUTAE_R11522, A0A852F5J9)
  alpha-D-glucosaminyl-[heparan sulfate](n) + 3'-phosphoadenylyl sulfate = N-sulfo-alpha-D-glucosaminyl-[heparan sulfate](n) + adenosine 3',5'-bisphosphate + 2 H(+) [RHEA:21980]
Member: protein xylosyltransferase (EC 2.4.2.26). Genes: Xylt1 (PEUTAE_R04714, A0A852FD17), Xylt2 (PEUTAE_R10743, A0A852FYL9)
  L-seryl-[protein] + UDP-alpha-D-xylose = 3-O-(beta-D-xylosyl)-L-seryl-[protein] + UDP + H(+) [RHEA:50192]
Other members. Genes: Ndst4 (PEUTAE_R12082, A0A852F8M8), Ndst3 (PEUTAE_R00452, A0A852FB46), Ndst2 (PEUTAE_R10300, A0A852FTF0)
